Transport, Outer Membrane Porin in Xenorhabdus bovienii SS 2004 (part 2 of 2)
Subsystem of EMBL GEMs Xenorhabdus bovienii SS 2004, a genome-scale metabolic model of Xenorhabdus bovienii SS 2004. It holds 246 reactions and 9 genes.
The model file names no subsystems; reactions are grouped by the subsystem or pathway that their identifiers have in BiGG, VMH, KEGG or MetaCyc, so a group may be only a fragment of its pathway.

- D-Glyceraldehyde [extracellular space] ⇌ D-Glyceraldehyde [periplasm]. Glyceraldehyde transport via diffusion (extracellular to periplasm), encoded by WP_012987368.1 or WP_012988202.1 or WP_012988206.1.
- Glycine betaine [extracellular space] ⇌ Glycine betaine [periplasm]. Glycine betaine transport via diffusion (extracellular to periplasm), encoded by WP_012987368.1 or WP_012988202.1 or WP_012988206.1.
- Glycerol 2-phosphate [extracellular space] ⇌ Glycerol 2-phosphate [periplasm]. Glycerol-2-phosphate transport via diffusion (extracellular to periplasm), encoded by WP_012987368.1 or WP_012988202.1 or WP_012988206.1.
- Glycerol 3-phosphate [extracellular space] ⇌ Glycerol 3-phosphate [periplasm]. Glycerol-3-phosphate transport via diffusion (extracellular to periplasm), encoded by WP_012987368.1 or WP_012988202.1 or WP_012988206.1.
- (R)-Glycerate [extracellular space] ⇌ (R)-Glycerate [periplasm]. D-glycerate transport via diffusion (extracellular to periplasm), encoded by WP_012987368.1 or WP_012988202.1 or WP_012988206.1.
- Glycolate [extracellular space] ⇌ Glycolate [periplasm]. Glycolate transport via diffusion (extracellular to periplasm), encoded by WP_012987368.1 or WP_012988202.1 or WP_012988206.1.
- Glycerol [extracellular space] ⇌ Glycerol [periplasm]. Glycerol transport via diffusion (extracellular to periplasm), encoded by WP_012987368.1 or WP_012988202.1 or WP_012988206.1 or WP_012988558.1.
- Glycine [extracellular space] ⇌ Glycine [periplasm]. Glycine transport via diffusion (extracellular to periplasm), encoded by WP_012987368.1 or WP_012988202.1 or WP_012988206.1.
- GMP [extracellular space] ⇌ GMP [periplasm]. GMP transport via diffusion (extracellular to periplasm), encoded by WP_012987368.1 or WP_012988202.1 or WP_012988206.1.
- Guanosine [extracellular space] ⇌ Guanosine [periplasm]. Guanosine transport via diffusion (extracellular to periplasm), encoded by WP_012987368.1 or WP_012988202.1 or WP_012988206.1.
- Reduced glutathione [extracellular space] ⇌ Reduced glutathione [periplasm]. Glutathione transport via diffusion (extracellular to periplasm), encoded by WP_012987368.1 or WP_012988202.1 or WP_012988206.1.
- GTP [extracellular space] ⇌ GTP [periplasm]. GTP transport via diffusion (extracellular to periplasm), encoded by WP_012987368.1 or WP_012988202.1 or WP_012988206.1.
- Hydrogen peroxide [extracellular space] ⇌ Hydrogen peroxide [periplasm]. Hydrogen peroxide transport via diffusion (external), encoded by WP_012987368.1 or WP_012988202.1 or WP_012988206.1.
- H2O [extracellular space] ⇌ H2O [periplasm]. H2O transport via diffusion (extracellular to periplasm), encoded by WP_012987352.1 or WP_012987368.1 or WP_012988202.1 or WP_012988206.1 or WP_012988558.1 (can also be spontaneous).
- Hydrogen sulfide [extracellular space] ⇌ Hydrogen sulfide [periplasm]. H2s transport via diffusion (extracellular to periplasm), encoded by WP_012987368.1 or WP_012988202.1 or WP_012988206.1.
- H2 [extracellular space] ⇌ H2 [periplasm]. Hydrogen transport via diffusion (extracellular to periplasm), encoded by WP_012987368.1 or WP_012988202.1 or WP_012988206.1 or WP_012988558.1.
- 3-hydroxycinnamic acid [extracellular space] ⇌ 3-hydroxycinnamic acid [periplasm]. 3-hydroxycinnamic acid transport via diffusion (extracellular to periplasm), encoded by WP_012987368.1 or WP_012988202.1 or WP_012988206.1.
- Hg2+ [extracellular space] ⇌ Hg2+ [periplasm]. Mercury (Hg+2) transport via diffusion (extracellular to periplasm), encoded by WP_012987368.1 or WP_012988202.1 or WP_012988206.1.
- L-Histidine [extracellular space] ⇌ L-Histidine [periplasm]. L-histidine transport via diffusion (extracellular to periplasm), encoded by WP_012987368.1 or WP_012988202.1 or WP_012988206.1.
- L-Homoserine [extracellular space] ⇌ L-Homoserine [periplasm]. L-homoserine transport via diffusion (extracellular to periplasm), encoded by WP_012987368.1 or WP_012988202.1 or WP_012988206.1.
- 3-(3-hydroxy-phenyl)propionate [extracellular space] ⇌ 3-(3-hydroxy-phenyl)propionate [periplasm]. 3-(3-hydroxyphenyl)propionate transport via diffusion (extracellular to periplasm), encoded by WP_012987368.1 or WP_012988202.1 or WP_012988206.1.
- H+ [extracellular space] ⇌ H+ [periplasm]. Proton transport via diffusion (extracellular to periplasm), encoded by WP_012987368.1 or WP_012988202.1 or WP_012988206.1 or WP_012988558.1.
- Hexanoate (n-C6:0) [extracellular space] ⇌ Hexanoate (n-C6:0) [periplasm]. Hexanoate transport via diffusion (extracellular to periplasm), encoded by WP_012987368.1 or WP_012988202.1 or WP_012988206.1.
- Hypoxanthine [extracellular space] ⇌ Hypoxanthine [periplasm]. Hypoxanthine transport via diffusion (extracellular to periplasm), encoded by WP_012987368.1 or WP_012988202.1 or WP_012988206.1 or WP_012988558.1.
- Isocitrate [extracellular space] ⇌ Isocitrate [periplasm]. Citrate transport via diffusion extracellular to periplasm, encoded by WP_012987368.1 or WP_012988204.1 or WP_012988206.1.
- L-Isoleucine [extracellular space] ⇌ L-Isoleucine [periplasm]. L-isoleucine transport via diffusion (extracellular to periplasm), encoded by WP_012987368.1 or WP_012988202.1 or WP_012988206.1 or WP_012988558.1.
- IMP [extracellular space] ⇌ IMP [periplasm]. IMP transport via diffusion (extracellular to periplasm), encoded by WP_012987368.1 or WP_012988202.1 or WP_012988206.1.
- Indole [extracellular space] ⇌ Indole [periplasm]. Indole transport via diffusion (extracellular to periplasm), encoded by WP_012987368.1 or WP_012988202.1 or WP_012988206.1.
- Myo-Inositol [extracellular space] ⇌ Myo-Inositol [periplasm]. Inositol transport via diffusion (extracellular to periplasm), encoded by WP_012987368.1 or WP_012988202.1 or WP_012988206.1.
- Potassium [extracellular space] ⇌ Potassium [periplasm]. Potassium transport via diffusion (extracellular to periplasm), encoded by WP_012987368.1 or WP_012988202.1 or WP_012988206.1 or WP_012988558.1.
- L-alanine-D-glutamate [extracellular space] ⇌ L-alanine-D-glutamate [periplasm]. L-alanyl-D-glutamate transport via diffusion (extracellular to periplasm), encoded by WP_012987368.1 or WP_012988202.1 or WP_012988206.1.
- L-alanine-L-glutamate [extracellular space] ⇌ L-alanine-L-glutamate [periplasm]. L-alanyl-L-glutamate transport via diffusion (extracellular to periplasm), encoded by WP_012987368.1 or WP_012988202.1 or WP_012988206.1.
- Lactose [extracellular space] ⇌ Lactose [periplasm]. Lactose transport via diffusion (extracellular to periplasm), encoded by WP_012987368.1 or WP_012988202.1 or WP_012988206.1.
- L-Leucine [extracellular space] ⇌ L-Leucine [periplasm]. L-leucine transport via diffusion (extracellular to periplasm), encoded by WP_012987368.1 or WP_012988202.1 or WP_012988206.1 or WP_012988558.1.
- Lipoate [extracellular space] ⇌ Lipoate [periplasm]. Lipoate transport via diffusion (extracellular to periplasm), encoded by WP_012987368.1 or WP_012988202.1 or WP_012988206.1.
- L-Lactate [extracellular space] ⇌ L-Lactate [periplasm]. L-lactate transport via diffusion (extracellular to periplasm), encoded by WP_012987368.1 or WP_012988202.1 or WP_012988206.1.
- L-Lysine [extracellular space] ⇌ L-Lysine [periplasm]. L-lysine transport via diffusion (extracellular to periplasm), encoded by WP_012987368.1 or WP_012988202.1 or WP_012988206.1 or WP_012988558.1.
- D-Malate [extracellular space] ⇌ D-Malate [periplasm]. D-Malate transport via diffusion (extracellular to periplasm), encoded by WP_012987368.1 or WP_012988202.1 or WP_012988206.1.
- L-Malate [extracellular space] ⇌ L-Malate [periplasm]. Malate transport via diffusion (extracellular to periplasm), encoded by WP_012987368.1 or WP_012988202.1 or WP_012988206.1.
- D-Mannose 6-phosphate [extracellular space] ⇌ D-Mannose 6-phosphate [periplasm]. Mannose 6-phosphate transport via diffusion (extracellular to periplasm), encoded by WP_012987368.1 or WP_012988202.1 or WP_012988206.1.
- D-Mannose [extracellular space] ⇌ D-Mannose [periplasm]. D-mannose transport via diffusion (extracellular to periplasm), encoded by WP_012987368.1 or WP_012988202.1 or WP_012988206.1.
- Melibiose [extracellular space] ⇌ Melibiose [periplasm]. Melibiose transport via diffusion (extracellular to periplasm), encoded by WP_012987368.1 or WP_012988202.1 or WP_012988206.1.
- Methanol [extracellular space] ⇌ Methanol [periplasm]. Methanol transport via diffusion (extracellular to periplasm), encoded by WP_012987368.1 or WP_012988202.1 or WP_012988206.1 or WP_012988558.1.
- L-Methionine Sulfoxide [extracellular space] ⇌ L-Methionine Sulfoxide [periplasm]. L-methionine S-oxide diffusion (extracellular), encoded by WP_012987368.1 or WP_012988202.1 or WP_012988206.1.
- L-methionine-R-sulfoxide [extracellular space] ⇌ L-methionine-R-sulfoxide [periplasm]. L-methionine R-oxide diffusion (extracellular), encoded by WP_012987368.1 or WP_012988202.1 or WP_012988206.1.
- L-Methionine [extracellular space] ⇌ L-Methionine [periplasm]. L-methionine transport via diffusion (extracellular to periplasm), encoded by WP_012987368.1 or WP_012988202.1 or WP_012988206.1.
- Magnesium [extracellular space] ⇌ Magnesium [periplasm]. Magnesium (Mg+2) transport via diffusion (extracellular to periplasm), encoded by WP_012987368.1 or WP_012988202.1 or WP_012988206.1 or WP_012988558.1.
- Minocycline [extracellular space] ⇌ Minocycline [periplasm]. Minocycline transport via diffusion (extracellular to periplasm), encoded by WP_012987368.1 or WP_012988202.1 or WP_012988206.1.
- Mn2+ [extracellular space] ⇌ Mn2+ [periplasm]. Manganese (Mn+2) transport via diffusion (extracellular to periplasm), encoded by WP_012987368.1 or WP_012988202.1 or WP_012988206.1 or WP_012988558.1.
- Molybdate [extracellular space] ⇌ Molybdate [periplasm]. Molybdate transport via diffusion (extracellular to periplasm), encoded by WP_012987368.1 or WP_012988202.1 or WP_012988206.1 or WP_012988558.1.
- Nitrous oxide [extracellular space] ⇌ Nitrous oxide [periplasm]. Nitrious oxide transport via diffusion (extracellular to periplasm), encoded by WP_012987368.1 or WP_012988202.1 or WP_012988206.1.
- Nicotinate [extracellular space] ⇌ Nicotinate [periplasm]. Nicotinic acid transport via diffusion (extracellular to periplasm), encoded by WP_012987368.1 or WP_012988202.1 or WP_012988206.1.
- Sodium [extracellular space] ⇌ Sodium [periplasm]. Sodium transport via diffusion (extracellular to periplasm), encoded by WP_012987368.1 or WP_012988202.1 or WP_012988206.1 or WP_012988558.1.
- Ammonium [extracellular space] ⇌ Ammonium [periplasm]. Ammonia transport via diffusion (extracellular to periplasm), encoded by WP_012987368.1 or WP_012988202.1 or WP_012988206.1 or WP_012988558.1 (can also be spontaneous).
- Nickel [extracellular space] ⇌ Nickel [periplasm]. Nickel transport via diffusion (extracellular to periplasm), encoded by WP_012987368.1 or WP_012988202.1 or WP_012988206.1 or WP_012988558.1.
- NMN [extracellular space] ⇌ NMN [periplasm]. NMN transport via diffusion (extracellular to periplasm), encoded by WP_012987368.1 or WP_012988202.1 or WP_012988206.1.
- Nitrite [extracellular space] ⇌ Nitrite [periplasm]. Nitrite transport via diffusion (extracellular to periplasm), encoded by WP_012987368.1 or WP_012988202.1 or WP_012988206.1 or WP_012988558.1.
- Nitrate [extracellular space] ⇌ Nitrate [periplasm]. Nitrate transport via diffusion (extracellular to periplasm), encoded by WP_012987368.1 or WP_012988202.1 or WP_012988206.1 or WP_012988558.1.
- Nitric oxide [extracellular space] ⇌ Nitric oxide [periplasm]. Nitric oxide transport via diffusion (extracellular to periplasm), encoded by WP_012987368.1 or WP_012988202.1 or WP_012988206.1.
- O2 [extracellular space] ⇌ O2 [periplasm]. Oxygen transport via diffusion (extracellular to periplasm), encoded by WP_012987368.1 or WP_012988202.1 or WP_012988206.1.
- Oxaloacetate [extracellular space] ⇌ Oxaloacetate [periplasm]. Oxaloacetate transport via diffusion extracellular to periplasm (EC 5.3.2.2), encoded by WP_012987368.1 or WP_012988204.1 or WP_012988206.1.
- Octanoate (n-C8:0) [extracellular space] ⇌ Octanoate (n-C8:0) [periplasm]. Octanoate transport via diffusion (extracellular to periplasm), encoded by WP_012987368.1 or WP_012988202.1 or WP_012988206.1.
- Ornithine [extracellular space] ⇌ Ornithine [periplasm]. Ornithine transport via diffusion (extracellular to periplasm), encoded by WP_012987368.1 or WP_012988202.1 or WP_012988206.1.
- Orotate [extracellular space] ⇌ Orotate [periplasm]. Orotate transport via diffusion (extracellular to periplasm), encoded by WP_012987368.1 or WP_012988202.1 or WP_012988206.1.
- Phenylacetaldehyde [extracellular space] ⇌ Phenylacetaldehyde [periplasm]. Phenethylacetaldehyde transport via diffusion (extracellular to periplasm), encoded by WP_012987368.1 or WP_012988202.1 or WP_012988206.1.
- Phenethylamine [extracellular space] ⇌ Phenethylamine [periplasm]. Phenethylamine transport via diffusion (extracellular to periplasm), encoded by WP_012987368.1 or WP_012988202.1 or WP_012988206.1.
- L-Phenylalanine [extracellular space] ⇌ L-Phenylalanine [periplasm]. L-phenylalanine transport via diffusion (extracellular to periplasm), encoded by WP_012987368.1 or WP_012988202.1 or WP_012988206.1.
- Phosphate [extracellular space] ⇌ Phosphate [periplasm]. Phosphate transport via diffusion (extracellular to periplasm), encoded by WP_012987368.1 or WP_012988202.1 or WP_012988206.1 or WP_012988558.1.
- (R)-Pantothenate [extracellular space] ⇌ (R)-Pantothenate [periplasm]. Pantothenate transport via diffusion (extracellular to periplasm), encoded by WP_012987368.1 or WP_012988202.1 or WP_012988206.1.
- Propanal [extracellular space] ⇌ Propanal [periplasm]. Propanal transport via diffusion (extracellular to periplasm), encoded by WP_012987368.1 or WP_012988202.1 or WP_012988206.1.
- Propionate (n-C3:0) [extracellular space] ⇌ Propionate (n-C3:0) [periplasm]. Propionate transport via diffusion, encoded by WP_012987368.1 or WP_012988202.1 or WP_012988206.1 or WP_012988558.1.
- Phenylpropanoate [extracellular space] ⇌ Phenylpropanoate [periplasm]. 3-phenylpropionate transport via diffusion (extracellular to periplasm), encoded by WP_012987368.1 or WP_012988202.1 or WP_012988206.1.
- Phosphonate [extracellular space] ⇌ Phosphonate [periplasm]. Phosphonate transport via diffusion (extracellular to periplasm), encoded by WP_012987368.1 or WP_012988202.1 or WP_012988206.1.
- L-Prolinylglycine [extracellular space] ⇌ L-Prolinylglycine [periplasm]. L-Prolinylglycine transport via diffusion (extracellular to periplasm), encoded by WP_012987368.1 or WP_012988202.1 or WP_012988206.1.
- L-Proline [extracellular space] ⇌ L-Proline [periplasm]. L-proline transport via diffusion (extracellular to periplasm), encoded by WP_012987368.1 or WP_012988202.1 or WP_012988206.1.
- O-Phospho-L-serine [extracellular space] ⇌ O-Phospho-L-serine [periplasm]. Phospho-L-serine transport via diffusion (extracellular to periplasm), encoded by WP_012987368.1 or WP_012988202.1 or WP_012988206.1.
- Putrescine [extracellular space] ⇌ Putrescine [periplasm]. Putrescine transport via diffusion (extracellular to periplasm), encoded by WP_012987368.1 or WP_012988202.1 or WP_012988206.1.
- Pyridoxamine [extracellular space] ⇌ Pyridoxamine [periplasm]. Pyridoxamine transport via diffusion (extracellular), encoded by WP_012987368.1 or WP_012988202.1 or WP_012988206.1.
- Pyruvate [extracellular space] ⇌ Pyruvate [periplasm]. Pyruvate transport via diffusion (extracellular to periplasm), encoded by WP_012987368.1 or WP_012988202.1 or WP_012988206.1 or WP_012988558.1.
- Quinate [extracellular space] ⇌ Quinate [periplasm]. Quinate transport via diffusion (extracellular to periplasm), encoded by WP_012987368.1 or WP_012988202.1 or WP_012988206.1.
- Alpha-D-Ribose 5-phosphate [extracellular space] ⇌ Alpha-D-Ribose 5-phosphate [periplasm]. Ribose 5-phosphate transport via diffusion (extracellular to periplasm), encoded by WP_012987368.1 or WP_012988202.1 or WP_012988206.1.
- Raffinose [extracellular space] ⇌ Raffinose [periplasm]. Raffinose transport transport via diffusion extracellular to periplasm, encoded by WP_012987368.1 or WP_012988202.1 or WP_012988204.1 or WP_012988206.1 or WP_012988753.1.
- D-Ribose [extracellular space] ⇌ D-Ribose [periplasm]. Ribose transport via diffusion (extracellular to periplasm), encoded by WP_012987368.1 or WP_012988202.1 or WP_012988206.1.
- Salicin [extracellular space] ⇌ Salicin [periplasm]. Salicin transport transport via diffusion extracellular to periplasm, encoded by WP_012987368.1 or WP_012988202.1 or WP_012988204.1 or WP_012988206.1 or WP_012988753.1.
- L-Serine [extracellular space] ⇌ L-Serine [periplasm]. L-serine transport via diffusion (extracellular to periplasm), encoded by WP_012987368.1 or WP_012988202.1 or WP_012988206.1.
- Shikimate [extracellular space] ⇌ Shikimate [periplasm]. Shikimate transport via diffusion (extracellular to periplasm), encoded by WP_012987368.1 or WP_012988202.1 or WP_012988206.1.
- Sulfite [extracellular space] ⇌ Sulfite [periplasm]. Sulfite transport via diffusion (extracellular to periplasm), encoded by WP_012987368.1 or WP_012988202.1 or WP_012988206.1 or WP_012988558.1.
- Sulfate [extracellular space] ⇌ Sulfate [periplasm]. Sulfate transport via diffusion (extracellular to periplasm), encoded by WP_012987368.1 or WP_012988202.1 or WP_012988206.1 or WP_012988558.1.
- Spermidine [extracellular space] ⇌ Spermidine [periplasm]. Spermidine transport via diffusion (extracellular to periplasm), encoded by WP_012987368.1 or WP_012988202.1 or WP_012988206.1.
- Succinate [extracellular space] ⇌ Succinate [periplasm]. Succinate transport via diffusion (extracellular to periplasm), encoded by WP_012987368.1 or WP_012988202.1 or WP_012988206.1.
- Sucrose [extracellular space] ⇌ Sucrose [periplasm]. Sucrose transport transport via diffusion (extracellular to periplasm), encoded by WP_012987368.1 or WP_012988202.1 or WP_012988206.1.
- Sucrose [periplasm] → Sucrose [cytosol]. Sucrose transport via permease, encoded by tmaR.
- D-tartrate [extracellular space] ⇌ D-tartrate [periplasm]. D-tartrate transport via diffusion (extracellular to periplasm), encoded by WP_012987368.1 or WP_012988202.1 or WP_012988206.1.
- L-tartrate [extracellular space] ⇌ L-tartrate [periplasm]. Tartrate transport via diffusion (extracellular to periplasm), encoded by WP_012987368.1 or WP_012988202.1 or WP_012988206.1.
- Taurine [extracellular space] ⇌ Taurine [periplasm]. Taurine transport via diffusion (extracellular to periplasm), encoded by WP_012987368.1 or WP_012988202.1 or WP_012988206.1 or WP_012988558.1.
- Thiocyanate [extracellular space] ⇌ Thiocyanate [periplasm]. Thiocyanate transport via diffusion (extracellular to periplasm), encoded by WP_012987368.1 or WP_012988202.1 or WP_012988206.1.
- Tetrathionate [extracellular space] ⇌ Tetrathionate [periplasm]. Tetrathionate transport via diffusion extracellular to periplasm, encoded by WP_012987368.1 or WP_012988204.1 or WP_012988206.1.
- Thymidine [extracellular space] ⇌ Thymidine [periplasm]. Thymidine transport via diffusion (extracellular to periplasm), encoded by WP_012987368.1 or WP_012988202.1 or WP_012988206.1.
- Thiamin [extracellular space] ⇌ Thiamin [periplasm]. Thiamine transport via diffusion (extracellular to periplasm), encoded by WP_012987368.1 or WP_012988202.1 or WP_012988206.1.
- L-Threonine O-3-phosphate [extracellular space] ⇌ L-Threonine O-3-phosphate [periplasm]. Phospho-L-threonine transport via diffusion (extracellular to periplasm), encoded by WP_012987368.1 or WP_012988202.1 or WP_012988206.1.
- L-Threonine [extracellular space] ⇌ L-Threonine [periplasm]. L-threonine transport via diffusion (extracellular to periplasm), encoded by WP_012987368.1 or WP_012988202.1 or WP_012988206.1.
- Thymine [extracellular space] ⇌ Thymine [periplasm]. Thymine transport via diffusion (extracellular to periplasm), encoded by WP_012987368.1 or WP_012988202.1 or WP_012988206.1.
- Trimethylamine N-oxide [extracellular space] ⇌ Trimethylamine N-oxide [periplasm]. Trimethylamine N-oxide transport via diffusion (extracellular to periplasm), encoded by WP_012987368.1 or WP_012988202.1 or WP_012988206.1.
- Trimethylamine [extracellular space] ⇌ Trimethylamine [periplasm]. Trimethylamine transport via diffusion (extracellular to periplasm), encoded by WP_012987368.1 or WP_012988202.1 or WP_012988206.1.
- Trehalose [extracellular space] ⇌ Trehalose [periplasm]. Trehalose transport via diffusion (extracellular to periplasm), encoded by WP_012987368.1 or WP_012988202.1 or WP_012988206.1.
- L-Tryptophan [extracellular space] ⇌ L-Tryptophan [periplasm]. L-tryptophan transport via diffusion (extracellular to periplasm), encoded by WP_012987368.1 or WP_012988202.1 or WP_012988206.1.
- Thiosulfate [extracellular space] ⇌ Thiosulfate [periplasm]. Thiosulfate transport via diffusion (extracellular to periplasm), encoded by WP_012987368.1 or WP_012988202.1 or WP_012988206.1 or WP_012988558.1.
- Tetracycline [extracellular space] ⇌ Tetracycline [periplasm]. Tetracycline transport via diffusion (extracellular to periplasm), encoded by WP_012987368.1 or WP_012988202.1 or WP_012988206.1.
- Tyramine [extracellular space] ⇌ Tyramine [periplasm]. Tyramine transport via diffusion (extracellular to periplasm), encoded by WP_012987368.1 or WP_012988202.1 or WP_012988206.1.
- Phosphotyrosine [extracellular space] ⇌ Phosphotyrosine [periplasm]. Phopho-L-tyrosine transport via diffusion (extracellular to periplasm), encoded by WP_012987368.1 or WP_012988202.1 or WP_012988206.1.
- L-Tyrosine [extracellular space] ⇌ L-Tyrosine [periplasm]. L-tyrosine transport via diffusion (extracellular to periplasm), encoded by WP_012987368.1 or WP_012988202.1 or WP_012988206.1.
- UDP-N-acetyl-D-glucosamine [extracellular space] ⇌ UDP-N-acetyl-D-glucosamine [periplasm]. UDP-N-acetyl-D-glucosamine transport via diffusion (extracellular to periplasm), encoded by WP_012987368.1 or WP_012988202.1 or WP_012988206.1.
- UDP-N-acetyl-D-galactosamine [extracellular space] ⇌ UDP-N-acetyl-D-galactosamine [periplasm]. UDP-N-acetyl-D-galactosamine transport via diffusion (extracellular to periplasm), encoded by WP_012987368.1 or WP_012988202.1 or WP_012988206.1.
- UDPgalactose [extracellular space] ⇌ UDPgalactose [periplasm]. UDPgalactose transport via diffusion (extracellular to periplasm), encoded by WP_012987368.1 or WP_012988202.1 or WP_012988206.1.
- UDP-D-glucuronate [extracellular space] ⇌ UDP-D-glucuronate [periplasm]. UDP-D-glucuronate transport via diffusion (extracellular to periplasm), encoded by WP_012987368.1 or WP_012988202.1 or WP_012988206.1.
- UDPglucose [extracellular space] ⇌ UDPglucose [periplasm]. UDPglucose transport via diffusion (extracellular to periplasm), encoded by WP_012987368.1 or WP_012988202.1 or WP_012988206.1.
- UMP [extracellular space] ⇌ UMP [periplasm]. UMP transport via diffusion (extracellular to periplasm), encoded by WP_012987368.1 or WP_012988202.1 or WP_012988206.1.
- Uracil [extracellular space] ⇌ Uracil [periplasm]. Uracil transport via diffusion (extracellular to periplasm), encoded by WP_012987368.1 or WP_012988202.1 or WP_012988206.1.
- Urea [extracellular space] ⇌ Urea [periplasm]. Urea transport via diffusion (extracellular to periplasm), encoded by WP_012987368.1 or WP_012988202.1 or WP_012988206.1.
- L-Valine [extracellular space] ⇌ L-Valine [periplasm]. L-valine transport via diffusion (extracellular to periplasm), encoded by WP_012987368.1 or WP_012988202.1 or WP_012988206.1 or WP_012988558.1.
- Xanthine [extracellular space] ⇌ Xanthine [periplasm]. Xanthine transport via diffusion (extracellular to periplasm), encoded by WP_012987368.1 or WP_012988202.1 or WP_012988206.1.
- Xanthosine 5'-phosphate [extracellular space] ⇌ Xanthosine 5'-phosphate [periplasm]. XMP transport via diffusion (extracellular to periplasm), encoded by WP_012987368.1 or WP_012988202.1 or WP_012988206.1.
- Xanthosine [extracellular space] ⇌ Xanthosine [periplasm]. Xanthosine transport via diffusion (extracellular to periplasm), encoded by WP_012987368.1 or WP_012988202.1 or WP_012988206.1.
- D-Xylose [extracellular space] ⇌ D-Xylose [periplasm]. D-xylose transport via diffusion (extracellular to periplasm), encoded by WP_012987368.1 or WP_012988202.1 or WP_012988206.1.
- Zinc [extracellular space] ⇌ Zinc [periplasm]. Zinc (Zn+2) transport via diffusion (extracellular to periplasm), encoded by WP_012987368.1 or WP_012988202.1 or WP_012988206.1 or WP_012988558.1.